GMP biosynthesis via salvage pathway in Lutimaribacter pacificus

Class: Purine metabolism. Proteins placed by automatic annotation (unreviewed entries).

Sub-pathway: GMP from guanine
Step 1 of 1: hypoxanthine phosphoribosyltransferase (EC 2.4.2.8); xanthine phosphoribosyltransferase (EC 2.4.2.22). Genes: gpt (SAMN05444142_1011083, A0A1H0AG61)
  GMP + diphosphate = guanine + 5-phospho-alpha-D-ribose 1-diphosphate [RHEA:25424]
  IMP + diphosphate = hypoxanthine + 5-phospho-alpha-D-ribose 1-diphosphate [RHEA:17973]
  XMP + diphosphate = xanthine + 5-phospho-alpha-D-ribose 1-diphosphate [RHEA:10800]
